# Riboflavin metabolism - Paenibacillus hexagrammi
KEGG pathway phex00740
Organism: Paenibacillus hexagrammi (Prokaryotes > Bacteria > Bacilli > Paenibacillus)
Derived from the reference map by orthology, which does not show that the pathway is active here.
Only part of this genome's gene assignments is listed here.
Class: Metabolism > Metabolism of cofactors and vitamins

[Riboflavin biosynthesis, plants and bacteria, GTP => riboflavin/FMN/FAD (module M00125, partly present)]
Step 1: GTP => 2,5-Diamino-6-(5-phospho-D-ribosylamino)pyrimidin-4(3H)-one. GTP + 4 H2O <=> Formate + 2,5-Diamino-6-(5-phospho-D-ribosylamino)pyrimidin-4(3H)-one + 2 Orthophosphate (R00425, EC 3.5.4.25). Catalysed by 3,4-dihydroxy 2-butanone 4-phosphate synthase / GTP cyclohydrolase II: L0M14_14955.
Step 2: 2,5-Diamino-6-(5-phospho-D-ribosylamino)pyrimidin-4(3H)-one => 5-Amino-6-(5'-phosphoribosylamino)uracil. Reaction R03459.
Step 3: 5-Amino-6-(5'-phosphoribosylamino)uracil => 5-Amino-6-(5'-phospho-D-ribitylamino)uracil. Reaction R03458.
Step 4: 5-Amino-6-(5'-phospho-D-ribitylamino)uracil => 5-Amino-6-(1-D-ribitylamino)uracil. Reaction R07280.
Step 5: New starting compound: D-Ribulose 5-phosphate => L-3,4-Dihydroxybutan-2-one 4-phosphate. D-Ribulose 5-phosphate <=> L-3,4-Dihydroxybutan-2-one 4-phosphate + Formate (R07281, EC 4.1.99.12). Catalysed by 3,4-dihydroxy 2-butanone 4-phosphate synthase / GTP cyclohydrolase II: L0M14_14955.
Step 6: 5-Amino-6-(1-D-ribitylamino)uracil + L-3,4-Dihydroxybutan-2-one 4-phosphate => 6,7-Dimethyl-8-(D-ribityl)lumazine. 5-Amino-6-(1-D-ribitylamino)uracil + L-3,4-Dihydroxybutan-2-one 4-phosphate <=> 6,7-Dimethyl-8-(D-ribityl)lumazine + 2 H2O + Orthophosphate (R04457, EC 2.5.1.78). Catalysed by 6,7-dimethyl-8-ribityllumazine synthase: ribE (L0M14_14950).
Step 7: 6,7-Dimethyl-8-(D-ribityl)lumazine => Riboflavin. 2 6,7-Dimethyl-8-(D-ribityl)lumazine <=> Riboflavin + 5-Amino-6-(1-D-ribitylamino)uracil (R00066, EC 2.5.1.9). Catalysed by riboflavin synthase: ribE (L0M14_14960).
Step 8: Riboflavin => FMN. ATP + Riboflavin <=> ADP + FMN (R00549, EC 2.7.1.26). Catalysed by riboflavin kinase / FMN adenylyltransferase: L0M14_09915.
Step 9: FMN => FAD. ATP + FMN <=> Diphosphate + FAD (R00161, EC 2.7.7.2). Catalysed by riboflavin kinase / FMN adenylyltransferase: L0M14_09915.

[Further reactions]
  2,5-Diamino-6-(5-phospho-D-ribosylamino)pyrimidin-4(3H)-one => 2,5-Diamino-6-(5-phospho-D-ribitylamino)pyrimidin-4(3H)-one. 2,5-Diamino-6-(5-phospho-D-ribosylamino)pyrimidin-4(3H)-one + NADH + H+ <=> 2,5-Diamino-6-(5-phospho-D-ribitylamino)pyrimidin-4(3H)-one + NAD+ (R09375, EC 1.1.1.302). Catalysed by 2,5-diamino-6-(ribosylamino)-4(3H)-pyrimidinone 5'-phosphate reductase: L0M14_18485.
  2,5-Diamino-6-(5-phospho-D-ribosylamino)pyrimidin-4(3H)-one => 2,5-Diamino-6-(5-phospho-D-ribitylamino)pyrimidin-4(3H)-one. 2,5-Diamino-6-(5-phospho-D-ribosylamino)pyrimidin-4(3H)-one + NADPH + H+ <=> 2,5-Diamino-6-(5-phospho-D-ribitylamino)pyrimidin-4(3H)-one + NADP+ (R09376, EC 1.1.1.302). Catalysed by 2,5-diamino-6-(ribosylamino)-4(3H)-pyrimidinone 5'-phosphate reductase: L0M14_18485.
  Reduced FMN => Dimethylbenzimidazole. Reduced FMN + Oxygen <=> Dimethylbenzimidazole + D-Erythrose 4-phosphate + H2O (R09083, EC 1.13.11.79). Catalysed by 5,6-dimethylbenzimidazole synthase: bluB (L0M14_23065).
  Dimethylallyl phosphate + Reduced FMN => Prenylated FMNH2. Dimethylallyl phosphate + Reduced FMN <=> Prenylated FMNH2 + Orthophosphate (R11225, EC 2.5.1.129). Catalysed by flavin prenyltransferase: L0M14_14675.
  FMN => Reduced FMN. Reduced FMN + NADP+ <=> FMN + NADPH + H+ (R05706, EC 1.5.1.38). Catalysed by FMN reductase: ssuE (L0M14_16915); FMN reductase (NADPH): nfsA (L0M14_06030).
  Dimethylallyl diphosphate => Dimethylallyl phosphate. Dimethylallyl diphosphate + H2O <=> Dimethylallyl phosphate + Orthophosphate (R12896, EC 3.6.1.-). Catalysed by ADP-ribose diphosphatase: L0M14_15095.
  Prenol => Dimethylallyl phosphate. Prenol + ATP <=> Dimethylallyl phosphate + ADP (R12897, EC 2.7.1.-). Catalysed by hydroxyethylthiazole kinase: thiM (L0M14_18125).
